Lipoprotein biosynthesis (N-acyl transfer) in Allobosea lathyri

Class: Protein modification. Proteins placed by automatic annotation (unreviewed entries).

Member: apolipoprotein N-acyltransferase (EC 2.3.1.269). Genes: lnt (SAMN04488115_105337, A0A1H6ACR4)
  N-terminal S-1,2-diacyl-sn-glyceryl-L-cysteinyl-[lipoprotein] + a glycerophospholipid = N-acyl-S-1,2-diacyl-sn-glyceryl-L-cysteinyl-[lipoprotein] + a 2-acyl-sn-glycero-3-phospholipid + H(+) [RHEA:48228]
